AGORA2 Bacteroides uniformis ERR1203944: Lipopolysaccharide biosynthesis
Organism: Bacteroides uniformis ERR1203944
30 reactions and 14 genes.

1. 3-deoxy-D-manno-octulosonic-acid 8-phosphate synthease, reversible, EC 2.5.1.55
   D-Arabinose 5-phosphate + Water + Phosphoenolpyruvate <-> 3-Deoxy-D-manno-octulosonate 8-phosphate + hydrogenphosphate  (cytosol)
   Genes: ERR1203944.contigs.RAST.CDS.611

2. 3-deoxy-manno-octulosonate-8-phosphatase, EC 3.1.3.45
   Water + 3-Deoxy-D-manno-octulosonate 8-phosphate -> 3-Deoxy-D-manno-2-octulosonate + hydrogenphosphate  (cytosol)
   Genes: ERR1203944.contigs.RAST.CDS.166

3. 3-deoxy-manno-octulosonate cytidylyltransferase, EC 2.7.7.38
   CTP + 3-Deoxy-D-manno-2-octulosonate -> CMP-3-deoxy-D-manno-octulosonate + Diphosphate  (cytosol)
   Genes: ERR1203944.contigs.RAST.CDS.1071

4. 3-deoxy-D-manno-octulosonic acid transferase, EC 2.4.99.13
   CMP-3-deoxy-D-manno-octulosonate + KDO-lipid IV(A) <-> CMP + proton + KDO(2)-lipid IV(A)  (cytosol)
   Genes: ERR1203944.contigs.RAST.CDS.497

5. Endotoxin Synthesis (lauroyl transferase), EC 2.3.1.-
   Dodecanoyl-ACP (n-C12:0ACP) + KDO(2)-lipid IV(A) -> acyl carrier protein + KDO(2)-lipid IV(A) with laurate  (cytosol)
   Genes: ERR1203944.contigs.RAST.CDS.3433

6. Endotoxin Synthesis (myristoyl transferase), EC 2.3.1.-
   KDO(2)-lipid IV(A) with laurate + Myristoyl-ACP (n-C14:0ACP) -> acyl carrier protein + KDO(2)-lipid (A)  (cytosol)

7. heptosyltransferase I (LPS core synthesis), EC 2.4.1.-
   ADP-L-glycero-D-manno-heptose + KDO(2)-lipid (A) -> ADP + proton + heptosyl-kdo2-lipidA  (cytosol)

8. heptosyltransferase II (LPS core synthesis), EC 2.4.1.-
   ADP-L-glycero-D-manno-heptose + heptosyl-kdo2-lipidA -> ADP + proton + heptosyl-heptosyl-kdo2-lipidA  (cytosol)
   Genes: ERR1203944.contigs.RAST.CDS.2188

9. LPS heptose kinase I (LPS core synthesis), EC 2.7.1.166
   ATP + heptosyl-heptosyl-kdo2-lipidA -> ADP + proton + phospho-heptosyl-heptosyl-kdo2-lipidA  (cytosol)

10. heptosyltransferase III (LPS core synthesis), EC 2.4.1.-
   ADP-L-glycero-D-manno-heptose + phospho-heptosyl-heptosyl-kdo2-lipidA -> ADP + proton + heptosyl-phospho-heptosyl-heptosyl-kdo2-lipidA  (cytosol)

11. LPS heptose kinase II (LPS core synthesis), EC 2.7.1.167
   ATP + heptosyl-phospho-heptosyl-heptosyl-kdo2-lipidA -> ADP + proton + phospho-heptosyl-phospho-heptosyl-heptosyl-kdo2-lipidA  (cytosol)

12. 3-deoxy-D-manno-octulosonic acid transferase III (LPS core biosynthesis), EC 2.4.99.12
   CMP-3-deoxy-D-manno-octulosonate + phospho-heptosyl-phospho-heptosyl-heptosyl-kdo2-lipidA -> CMP + proton + kdo-phospho-heptosyl-phospho-heptosyl-heptosyl-kdo2-lipidA  (cytosol)

13. rhamnosyltransferase I (LPS core biosynthesis), EC 2.4.1.-
   dTDP-L-rhamnose + kdo-phospho-heptosyl-phospho-heptosyl-heptosyl-kdo2-lipidA -> dTDP + proton + inner core oligosaccharide lipid A (E coli)  (cytosol)

14. glucosyltransferase I (LPS core synthesis), EC 2.4.1.-
   inner core oligosaccharide lipid A (E coli) + UDPglucose -> glucosyl-inner core oligosaccharide lipid A + proton + UDP  (cytosol)

15. galactosyltransferase I (LPS core synthesis), EC 2.4.1.-
   glucosyl-inner core oligosaccharide lipid A + UDPglucose -> galactosyl-glucosyl-inner core oligosaccharide lipid A + proton + UDP  (cytosol)

16. glucosyltransferase II (LPS core synthesis), EC 2.4.1.-
   galactosyl-glucosyl-inner core oligosaccharide lipid A + UDPglucose -> glucosyl-galactosyl-glucosyl-inner core oligosaccharide lipid A + proton + UDP  (cytosol)

17. glucosyltransferase III (LPS core synthesis), EC 2.4.1.-
   glucosyl-galactosyl-glucosyl-inner core oligosaccharide lipid A + UDPglucose -> glucosyl-glucosyl-galactosyl-glucosyl-inner core oligosaccharide lipid A + proton + UDP  (cytosol)

18. heptosyltransferase IV (LPS core synthesis), EC 2.4.1.56
   ADP-L-glycero-D-manno-heptose + glucosyl-glucosyl-galactosyl-glucosyl-inner core oligosaccharide lipid A -> ADP + core oligosaccharide lipid A + proton  (cytosol)

19. 3-deoxy-D-manno-octulosonic acid transferase, EC 2.4.99.12
   CMP-3-deoxy-D-manno-octulosonate + 2,3,23-Tetrakis(beta-hydroxymyristoyl)-D-glucosaminyl-1,6-beta-D-glucosamine 1,4-bisphosphate -> CMP + proton + KDO-lipid IV(A)  (cytosol)
   Genes: ERR1203944.contigs.RAST.CDS.497

20. sedoheptulose 7-phosphate isomerase (reversible), EC 5.3.1.-
   Sedoheptulose 7-phosphate <-> D-Glycero-D-manno-heptose 7-phosphate  (cytosol)

21. D-glycero-D-manno-heptose 7-phosphate kinase, EC 2.7.1.167, 2.7.7.70
   ATP + D-Glycero-D-manno-heptose 7-phosphate -> ADP + D-Glycero-D-manno-heptose 1,7-bisphosphate + proton  (cytosol)

22. D-glycero-D-manno-heptose 1,7-bisphosphate phosphatase, EC 3.1.3.82, 3.1.3.83
   D-Glycero-D-manno-heptose 1,7-bisphosphate + Water -> D-Glycero-D-manno-heptose 1-phosphate + hydrogenphosphate  (cytosol)
   Genes: ERR1203944.contigs.RAST.CDS.2190

23. D-glycero-D-manno-hepose 1-phosphate adenyltransferase, EC 2.7.1.167, 2.7.7.70
   ATP + D-Glycero-D-manno-heptose 1-phosphate + proton -> ADP-D-glycero-D-manno-heptose + Diphosphate  (cytosol)

24. ADP-D-glycero-D-manno-heptose epimerase, EC 5.1.3.20
   ADP-D-glycero-D-manno-heptose -> ADP-L-glycero-D-manno-heptose  (cytosol)

25. dTDP-4-dehydrorhamnose reductase, reversible, EC 1.1.1.133
   dTDP-4-dehydro-6-deoxy-L-mannose(2-) + proton + Nicotinamide adenine dinucleotide phosphate - reduced <-> dTDP-L-rhamnose + Nicotinamide adenine dinucleotide phosphate  (cytosol)
   Genes: ERR1203944.contigs.RAST.CDS.576 or ERR1203944.contigs.RAST.CDS.1086 or ERR1203944.contigs.RAST.CDS.1532

26. UDP-3-O-acetylglucosamine deacetylase, EC 3.5.1.108
   Water + UDP-3-O-(3-hydroxytetradecanoyl)-N-acetylglucosamine -> Acetate + UDP-3-O-(3-hydroxytetradecanoyl)-D-glucosamine  (cytosol)

27. UDP-3-O-(3-hydroxymyristoyl)glucosamine acyltransferase, EC 2.3.1.191
   (R)-3-Hydroxytetradecanoyl-[acyl-carrier protein] + UDP-3-O-(3-hydroxytetradecanoyl)-D-glucosamine -> acyl carrier protein + proton + UDP-2,3-bis(3-hydroxytetradecanoyl)glucosamine  (cytosol)
   Genes: ERR1203944.contigs.RAST.CDS.2877

28. Lipid A disaccaride synthase, EC 2.4.1.182
   2,3-Bis(3-hydroxytetradecanoyl)-beta-D-glucosaminyl 1-phosphate + UDP-2,3-bis(3-hydroxytetradecanoyl)glucosamine -> proton + Lipid A Disaccharide + UDP  (cytosol)
   Genes: ERR1203944.contigs.RAST.CDS.2737

29. Tetraacyldisaccharide 4kinase, EC 2.7.1.130
   ATP + Lipid A Disaccharide -> ADP + proton + 2,3,23-Tetrakis(beta-hydroxymyristoyl)-D-glucosaminyl-1,6-beta-D-glucosamine 1,4-bisphosphate  (cytosol)
   Genes: ERR1203944.contigs.RAST.CDS.82

30. UDP-sugar hydrolase, EC 3.6.1.45
   Water + UDP-2,3-bis(3-hydroxytetradecanoyl)glucosamine -> 2 proton + 2,3-Bis(3-hydroxytetradecanoyl)-beta-D-glucosaminyl 1-phosphate + UMP  (cytosol)
   Genes: ERR1203944.contigs.RAST.CDS.3042